UMP biosynthesis I

Organism: Coccomyxa subellipsoidea C-169
Source: CsubellipsoideaCyc 1.0 (computationally predicted pathway/genome database)

Identifier: PWY-5686
Synonyms: uridine-5'-phosphate biosynthesis I; de novo biosynthesis of uridine-5'-phosphate I; de novo biosynthesis of uridine-5'-monophosphate I
Pathway class: UMP Biosynthesis
Part of: superpathway of pyrimidine deoxyribonucleotides de novo biosynthesis; superpathway of pyrimidine ribonucleotides de novo biosynthesis
Linked pathways: L-glutamine -> L-glutamine biosynthesis I; L-aspartate -> L-aspartate biosynthesis; UMP -> UTP and CTP de novo biosynthesis; 5-phospho-α-D-ribose 1-diphosphate -> PRPP Biosynthesis
Evidence: computational

Summary:
Supporting evidence for this pathway in Coccomyxa subellipsoidea C-169: This pathway is on the list of Common Viridiplantae Pathways, which includes pathways that are thought to be present in all or most Viridiplantae species including algae. 

Summary from MetaCyc:

General Background

Pyrimidine and purine nucleoside triphosphates are the activated precursors of DNA and RNA. The pyrimidine deoxyribonucleoside triphosphates dCTP and dTTP are incorporated into DNA while the pyrimidine ribonucleoside triphosphates CTP and UTP are incorporated into RNA. In addition, mono- or diphosphorylated forms of pyrimidine nucleotides activate other molecules, as in CMP-3-deoxy-β-D-manno-octulosonate, UDP-α-D-glucose, and dTDP-α-D-fucopyranose, for use in biosynthesis of polysaccharides, glycoproteins and phospholipids [PMID 9576794, 12369616, 16024685, 16669783].

The de novo biosynthetic pathways of pyrimidine nucleotides consume relatively large amounts of high energy phosphate and reducing power, and thus organisms prefer to use salvage pathways when possible. Salvage pathways reutilize exogenous free bases and nucleosides, and some of the resulting pyrimidine nucleotides can enter the de novo biosynthesis pathways to form other nucleotides (see pyrimidine ribonucleosides salvage I, pyrimidine nucleobases salvage I and pyrimidine deoxyribonucleosides salvage).However, the de novo biosynthetic pathways are necessary when exogenous precursors are limiting. In order to conserve resources, the de novo pathways are regulated both by allosteric enzymes and at the gene expression level. These essential, evolutionarily conserved biosynthetic and salvage pathways are found in both prokaryotes and eukaryotes.

L-aspartate, a precursor of pyrimidine ribonucleotides, is derived from oxaloacetate, which is generated in the TCA cycle.

About This Pathway

The de novo pyrimidine nucleotide biosynthetic pathway converts hydrogencarbonate, L-glutamine, L-aspartate and 5-phospho-α-D-ribose 1-diphosphate (PRPP) to UMP (uridine 5'-monophosphate), a pyrimidine nucleotide that can be subsequently converted to all other pyrimidine nucleotides (see UTP and CTP de novo biosynthesis).

The first enzyme, EC 6.3.5.5, forms carbamoyl phosphate, which is not only an intermediate of pyrimidine synthesis but also a precursor for the synthesis of amino acids such as L-arginine, L-citrulline and L-canavanine. The pathway continues with the condensation of carbamoyl phosphate with L-aspartate to form N-carbamoyl-L-aspartate [PMID 8041358]. The products is cyclized to (S)-dihydroorotate, the first intermediate that contains a pyrimidine ring.

The next step, the oxidation of (S)-dihydroorotate to orotate is carried out by different enzymes in different organisms. In general, Gram-positive bacteria and fungi contain class 1 enzymes, which are cytosolic, include FMN cofators, and use fumarate or NAD(P)+ as electron acceptors (EC 1.3.98.1, EC 1.3.1.14, or EC 1.3.1.15). Gram-negative bacteria and eukaryotes possess class 2 enzymes, which are membrane bound and use a quinone as electron acceptor (EC 1.3.5.2).

The final two steps, the condensation of orotate with PRPP forming orotidine 5'-phosphate (OMP) followed by the decarboylation of OMP to UMP, are carried out by the enzymes EC 2.4.2.10 and EC 4.1.1.23. The last step is considered the rate-limiting step of the overall de novo biosynthesis of pyrimidine nucleotides [PMID 7579161].

In plants, the two initial enzymatic reactions of this pathway occur in the plastids, while all of the remaining reactions occur in the cytosol and mitochondria [PMID 22474184]. This implies that N-carbamoyl-L-aspartate must be exported from the plastids. A plastidic nucleobase transporter specific for uracil (a precursor for pyrimidine salvage pathways) has been reported [PMID 22474184]. Since the reaction catalyzed by dihydroorotate dehydrogenase occurs in the mitochondria, transporters for both (S)-dihydroorotate and orotate must exist, although they have not been identified yet.

The de novo biosynthesis of pyrimidine nucleotides appears to be one of the most ancient biochemical pathways as it is evolutionary conserved in all species. Although the enzymatic steps in this pathway are conserved throughout all organisms (with the exception of the oxidation of (S)-dihydroorotate to orotate), some differences in the enzymes do exist. For example, in plants and bacteria the three steps leading from carbamoyl phosphate to orotate are catalyzed by three different proteins, while in mammals they are catalyzed by the single multifunctional CAD protein [PMID 8619816]. Similarly, the last two steps of the pathway are carried out by a bi-functional enzyme (UMP synthase) in plants and animals [PMID 2876681, 7579161, 9878395] whereas bacteria express two separate proteins for that purpose.

Reaction steps:
1. 2 ATP + L-glutamine + hydrogencarbonate + H2O => L-glutamate + carbamoyl phosphate + 2 ADP + phosphate + 2 H+ (EC 6.3.5.5; CARBPSYN-RXN)
   enzyme: carbamoyl phosphate synthetase, encoded by 55651, 25106, 54860; evidence: computational
2. L-aspartate + carbamoyl phosphate => H+ + N-carbamoyl-L-aspartate + phosphate (EC 2.1.3.2; ASPCARBTRANS-RXN)
   enzyme: aspartate transcarbamylase, encoded by 29636; evidence: computational
3. H+ + N-carbamoyl-L-aspartate => (S)-dihydroorotate + H2O (EC 3.5.2.3; DIHYDROOROT-RXN)
   enzyme: dihydroorotase, encoded by 13139; evidence: computational
4. an electron-transfer quinone + (S)-dihydroorotate [in] => an electron-transfer quinol + orotate [in] (EC 1.3.5.2; DIHYDROOROTATE-DEHYDROGENASE-RXN)
   enzyme: dihydroorotate dehydrogenase, encoded by 54582; evidence: computational
5. 5-phospho-α-D-ribose 1-diphosphate + orotate => orotidine 5'-phosphate + diphosphate (EC 2.4.2.10; OROPRIBTRANS-RXN)
   enzyme: orotate phosphoribosyltransferase, encoded by 54059; evidence: computational
6. H+ + orotidine 5'-phosphate => CO2 + UMP (EC 4.1.1.23; OROTPDECARB-RXN)
   enzyme: orotidine-5'-phosphate decarboxylase, encoded by 54059; evidence: computational

Genes (7): 55651, 25106, 54860, 29636, 13139, 54582, 54059
